# Porphyrin metabolism - Capnocytophaga leadbetteri
KEGG pathway clk00860
Organism: Capnocytophaga leadbetteri (Prokaryotes > Bacteria > Bacteroidota > Capnocytophaga)
Projected from a reference pathway through KEGG orthologs, so not all of it need apply to this organism.
Class: Metabolism > Metabolism of cofactors and vitamins

Heme biosynthesis, plants and bacteria, glutamate => heme (module M00121, partly present)
Step 1: L-Glutamate => L-Glutamyl-tRNA(Glu). tRNA(Glu) + L-Glutamate + ATP <=> L-Glutamyl-tRNA(Glu) + Diphosphate + AMP (R05578, EC 6.1.1.17). Catalysed by glutamyl-tRNA synthetase: CGC53_01185.
Step 2: L-Glutamyl-tRNA(Glu) => (S)-4-Amino-5-oxopentanoate. L-Glutamyl-tRNA(Glu) + NADPH + H+ <=> (S)-4-Amino-5-oxopentanoate + tRNA(Glu) + NADP+ (R04109, EC 1.2.1.70). Catalysed by glutamyl-tRNA reductase: hemA (CGC53_02995).
Step 3: (S)-4-Amino-5-oxopentanoate => 5-Aminolevulinate. 5-Aminolevulinate <=> (S)-4-Amino-5-oxopentanoate (R02272, EC 5.4.3.8). Catalysed by glutamate-1-semialdehyde 2,1-aminomutase: hemL (CGC53_05675).
Step 4: 5-Aminolevulinate => Porphobilinogen. 2 5-Aminolevulinate <=> Porphobilinogen + 2 H2O (R00036, EC 4.2.1.24). Catalysed by porphobilinogen synthase: CGC53_07410.
Step 5: Porphobilinogen => Hydroxymethylbilane. Reaction R00084. No gene is listed for this step.
Step 6: Hydroxymethylbilane => Uroporphyrinogen III. Hydroxymethylbilane <=> Uroporphyrinogen III + H2O (R03165, EC 4.2.1.75). Catalysed by uroporphyrinogen-III synthase: CGC53_06155, CGC53_08015.
Step 7: Uroporphyrinogen III => Coproporphyrinogen III. Uroporphyrinogen III <=> Coproporphyrinogen III + 4 CO2 (R03197, EC 4.1.1.37). Catalysed by uroporphyrinogen decarboxylase: hemE (CGC53_10145).
Step 8: Coproporphyrinogen III => Protoporphyrinogen IX. Coproporphyrinogen III + 2 S-Adenosyl-L-methionine <=> Protoporphyrinogen IX + 2 CO2 + 2 L-Methionine + 2 5'-Deoxyadenosine (R06895, EC 1.3.98.3). Catalysed by oxygen-independent coproporphyrinogen III oxidase: hemN (CGC53_10605).
Step 9: Protoporphyrinogen IX => Protoporphyrin. Protoporphyrinogen IX + 3 Acceptor <=> Protoporphyrin + 3 Reduced acceptor (R12605, EC 1.3.99.-). Catalysed by protoporphyrinogen IX oxidase: CGC53_03725.
Step 10: Protoporphyrin => Heme. Protoporphyrin + Fe2+ <=> Heme + 2 H+ (R00310, EC 4.98.1.1). Catalysed by protoporphyrin/coproporphyrin ferrochelatase: CGC53_03720.

Further reactions
Uroporphyrinogen III => Precorrin 2. 2 S-Adenosyl-L-methionine + Uroporphyrinogen III <=> 2 S-Adenosyl-L-homocysteine + Precorrin 2 (R03194, EC 2.1.1.107). Catalysed by uroporphyrin-III C-methyltransferase: CGC53_00445.
Hydrogenobyrinate a,c diamide => Cob(II)yrinate a,c diamide. Hydrogenobyrinate a,c diamide + Cobalt ion + ATP + H2O <=> Cob(II)yrinate a,c diamide + Orthophosphate + ADP + H+ (R05227, EC 6.6.1.2). Catalysed by cobaltochelatase CobN: CGC53_07265.
Coproporphyrin III => Fe-coproporphyrin III. Fe-coproporphyrin III + 2 H+ <=> Coproporphyrin III + Fe2+ (R11329, EC 4.99.1.9). Catalysed by protoporphyrin/coproporphyrin ferrochelatase: CGC53_03720.
Uroporphyrinogen I => Coproporphyrinogen I. Uroporphyrinogen I <=> Coproporphyrinogen I + 4 CO2 (R04972, EC 4.1.1.37). Catalysed by uroporphyrinogen decarboxylase: hemE.
